Isoprenoid biosynthesis in Phoenicibacter congonensis Marseille-P3241

Genome GCF_900169485.1 (Actinomycetota); 8 of 18 orthologous groups present.

- GpsA, Glycerol-3-phosphate dehydrogenase (COG0240; EC 1.1.1.94): B5449_RS00005 (WP_079535102.1, 332 aa)
- Dxr, 1-deoxy-D-xylulose 5-phosphate reductoisomerase (COG0743; EC 1.1.1.267): B5449_RS03625 (WP_079535808.1, 364 aa)
- IspA, Geranylgeranyl pyrophosphate synthase (COG0142; EC 2.5.1.10): B5449_RS03570 (WP_079535798.1, 357 aa)
- IspD, 2-C-methyl-D-erythritol 4-phosphate cytidylyltransferase (COG1211; EC 2.7.7.60): B5449_RS02730 (WP_157887278.1, 248 aa)
- IspE, 4-diphosphocytidyl-2-C-methyl-D-erythritol 2-phosphate synthase (COG1947; EC 2.7.1.148): B5449_RS01320 (WP_079535333.1, 324 aa)
- IspF, 2-C-methyl-D-erythritol 2,4-cyclodiphosphate synthase (COG0245; EC 4.6.1.12): B5449_RS02725 (WP_079535656.1, 165 aa)
- IspG, 4-hydroxy-3-methylbut-2-enyl diphosphate synthase IspG/GcpE (COG0821; EC 1.17.7.1;EC 1.17.7.3): B5449_RS03670 (WP_079535817.1, 354 aa)
- IspH, 4-Hydroxy-3-methylbut-2-enyl diphosphate reductase IspH (COG0761; EC 1.17.7.4): B5449_RS00035 (WP_157887261.1, 307 aa)
Not found in this genome: GlpA (COG0578), DAK1 (COG2376), GldA (COG0371), PksG (COG3425), HMG1 (COG1257), ERG12 (COG1577), ERG8 (COG3890), MVD1 (COG3407), Idi (COG1443), LldD (COG1304)
